# Predicted complex GEMIN7-TGS1-WDFY2-YJU2B
Organism: Homo sapiens
Complex Portal accession: CPX-26178

Components:
1. YJU2B (Probable splicing factor YJU2B, UniProt P13994)
2. WDFY2 (WD repeat and FYVE domain-containing protein 2, UniProt Q96P53)
3. TGS1 (Trimethylguanosine synthase, UniProt Q96RS0)
4. GEMIN7 (Gem-associated protein 7, UniProt Q9H840)

Evidence: machine learning method evidence used in automatic assertion (ECO:0008004)